Glycosaminoglycan degradation - Sinocyclocheilus anshuiensis
KEGG pathway sanh00531
Organism: Sinocyclocheilus anshuiensis (Eukaryotes > Animals > Fishes > Cypriniformes)
Derived from the reference map by orthology, which does not show that the pathway is active here.
Class: Metabolism > Glycan biosynthesis and metabolism

Heparan sulfate degradation (module M00078, complete in this genome):
1. Heparan sulfate <=> (GlcA)2 (GlcN)1 (GlcNAc)1 (LIdoA)1 (S)4. Heparan sulfate + H2O <=> Heparan sulfate + G13034 (R07811, EC 3.2.1.166, 3.2.1.-). Catalysed by heparanase: hpse (107681091), 107703469; heparanase 2: hpse2 (107665577), 107702736.
2. (GlcA)2 (GlcN)1 (GlcNAc)1 (LIdoA)1 (S)4 => (GlcA)2 (GlcN)1 (GlcNAc)1 (LIdoA)1 (S)3. G13034 + H2O <=> G13035 + Sulfate (R07812, EC 3.1.6.13). Catalysed by iduronate 2-sulfatase: ids (107703646).
3. (GlcA)2 (GlcN)1 (GlcNAc)1 (LIdoA)1 (S)3 => (GlcA)2 (GlcN)1 (GlcNAc)1 (S)3. G13035 + H2O <=> G13036 + L-Iduronic acid (R07813, EC 3.2.1.76). Catalysed by L-iduronidase: idua (107667438).
4. (GlcA)2 (GlcN)1 (GlcNAc)1 (S)3 => (GlcA)2 (GlcN)1 (GlcNAc)1 (S)2. G13036 + H2O <=> G13037 + Sulfate (R07814, EC 3.10.1.1). Catalysed by N-sulfoglucosamine sulfohydrolase: 107663661, 107704414.
5. (GlcA)2 (GlcN)1 (GlcNAc)1 (S)2 => (GlcA)2 (GlcNAc)2 (S)2. Acetyl-CoA + G13037 <=> CoA + G13038 (R07815, EC 2.3.1.78). Catalysed by heparan-alpha-glucosaminide N-acetyltransferase: 107655416, 107656620, 107666356, 107702325.
6. (GlcA)2 (GlcNAc)2 (S)2 => (GlcA)2 (GlcNAc)1 (S)2. G13038 + H2O <=> G13039 + N-Acetyl-D-glucosamine (R07816, EC 3.2.1.50). Catalysed by alpha-N-acetylglucosaminidase: naglu (107667165).
7. (GlcA)2 (GlcNAc)1 (S)2 => (GlcA)2 (GlcNAc)1 (S)1. Reaction R07817. No gene is listed for this step.
8. (GlcA)2 (GlcNAc)1 (S)1 => (GlcA)1 (GlcNAc)1 (S)1. G13040 + H2O <=> G09660 + D-Glucuronate (R07818, EC 3.2.1.31). Catalysed by beta-glucuronidase: 107654306, gusb (107701859).
9. (GlcA)1 (GlcNAc)1 (S)1 => (GlcA)1 (GlcNAc)1. G09660 + H2O <=> G02632 + Sulfate (R07819, EC 3.1.6.14). Catalysed by N-acetylglucosamine-6-sulfatase: 107656403, 107657752, 107658640, gnsa (107658926).

Keratan sulfate degradation (module M00079, complete in this genome):
1. Keratan sulfate => (Gal)2 (GlcNAc)2 (S)3. Reaction R07805. No gene is listed for this step.
2. (Gal)2 (GlcNAc)2 (S)3 => (Gal)2 (GlcNAc)2 (S)2. G01945 + H2O <=> G01977 + Sulfate (R07806, EC 3.1.6.4). Catalysed by N-acetylgalactosamine-6-sulfatase: 107663041, 107685869.
3. (Gal)2 (GlcNAc)2 (S)2 => (Gal)1 (GlcNAc)2 (S)2. G01977 + H2O <=> G13073 + D-Galactose (R07807, EC 3.2.1.23). Catalysed by beta-galactosidase: glb1 (107703858).
4. (Gal)1 (GlcNAc)2 (S)2 => (Gal)1 (GlcNAc)2 (S)1. G13073 + H2O <=> G13074 + Sulfate (R07808, EC 3.1.6.14). Catalysed by N-acetylglucosamine-6-sulfatase: 107656403, 107657752, 107658640, gnsa.
5. (Gal)1 (GlcNAc)2 (S)1 => (Gal)1 (GlcNAc)1 (S)1. G13074 + H2O <=> G01391 + N-Acetyl-D-glucosamine (R07809, EC 3.2.1.52). Catalysed by hexosaminidase: 107655935, hexa (107662459), 107700931.
- Alternative to steps 4-5: (Gal)1 (GlcNAc)2 (S)2 => (Gal)1 (GlcNAc)1 (S)1. G13073 + H2O <=> G01391 + N-Acetyl-D-glucosamine 6-sulfate (R07810, EC 3.2.1.52). Catalysed by hexosaminidase: 107655935, hexa, 107700931.

Dermatan sulfate degradation (module M00076, complete in this genome):
1. Dermatan sulfate => (GalNAc)2 (GlcA)1 (LIdoA)1 (S)3. Reaction R07820. No gene is listed for this step.
2. (GalNAc)2 (GlcA)1 (LIdoA)1 (S)3 => (GalNAc)2 (GlcA)1 (LIdoA)1 (S)2. G13041 + H2O <=> G13042 + Sulfate (R07821, EC 3.1.6.13). Catalysed by iduronate 2-sulfatase: ids.
3. (GalNAc)2 (GlcA)1 (LIdoA)1 (S)2 => (GalNAc)2 (GlcA)1 (S)2. G13042 + H2O <=> G12336 + L-Iduronic acid (R07822, EC 3.2.1.76). Catalysed by L-iduronidase: idua.
4. (GalNAc)2 (GlcA)1 (S)2 => (GalNAc)2 (GlcA)1 (S)1. G12336 + H2O <=> G13043 + Sulfate (R07823, EC 3.1.6.12). Catalysed by arylsulfatase B: arsb (107694537).
5. (GalNAc)2 (GlcA)1 (S)1 => DWA-2. G13043 + H2O <=> DWA-2 + N-Acetylgalactosamine (R07824, EC 3.2.1.35). Catalysed by hyaluronoglucosaminidase: spam1 (107659472), 107659484, hyal2a (107666174), 107669627, 107669647, 107679458, 107679511, 107695624, 107696394, 107696458, 107698280, hyal6 (107698319), hyal2b (107704436).

Further reactions:
- (GalNAc)2 (GlcA)1 (S)2 => DWA-2. G12336 + H2O <=> DWA-2 + N-Acetylgalactosamine 4-sulfate (R07825, EC 3.2.1.35). Catalysed by hyaluronoglucosaminidase: spam1, 107659484, hyal2a, 107669627, 107669647, 107679458, 107679511, 107695624, 107696394, 107696458, 107698280, hyal6, hyal2b.
- Hyaluronic acid => (GlcA)2 (GlcNAc)2. Hyaluronic acid + H2O <=> Hyaluronic acid + G00526 (R10905, EC 3.2.1.35). Catalysed by hyaluronoglucosaminidase: spam1, 107659484, hyal2a, 107669627, 107669647, 107679458, 107679511, 107695624, 107696394, 107696458, 107698280, hyal6, hyal2b.
- (GlcA)2 (GlcNAc)2 => (GlcA)1 (GlcNAc)2. G00526 + H2O <=> G00711 + D-Glucuronate (R10830, EC 3.2.1.31). Catalysed by beta-glucuronidase: 107654306, gusb.

Modules complete in this genome:
- Dermatan sulfate degradation (M00076)
- Chondroitin sulfate degradation (M00077)
- Heparan sulfate degradation (M00078)
- Keratan sulfate degradation (M00079)
